MapMan bin: Phytohormone action > abscisic acid > perception and signalling > perception modulator (ABAR)
Species: Aquilegia oxysepala
Database: MapMan bin assignment (PLAZA 5.0)
Identifier: 11.1.2.6
Parent bin: Phytohormone action > abscisic acid > perception and signalling

Genes assigned to this bin (1):
- Aqoxy2G00152
